Organism: [Clostridium] polysaccharolyticum. Proteins placed by automatic annotation (unreviewed entries).

Sub-pathway: L-histidine from 5-phospho-alpha-D-ribose 1-diphosphate
Step 1 of 9: ATP phosphoribosyltransferase (EC 2.4.2.17). Genes: hisG (SAMN04487772_10675, A0A1I0AWL1)
  1-(5-phospho-beta-D-ribosyl)-ATP + diphosphate = 5-phospho-alpha-D-ribose 1-diphosphate + ATP [RHEA:18473]
Step 3 of 9: phosphoribosyl-AMP cyclohydrolase (EC 3.5.4.19); phosphoribosyl-ATP diphosphatase (EC 3.6.1.31). Genes: hisI (SAMN04487772_10671, A0A1I0AYT5)
  1-(5-phospho-beta-D-ribosyl)-5'-AMP + H2O = 1-(5-phospho-beta-D-ribosyl)-5-[(5-phospho-beta-D-ribosylamino)methylideneamino]imidazole-4-carboxamide [RHEA:20049]
  1-(5-phospho-beta-D-ribosyl)-ATP + H2O = 1-(5-phospho-beta-D-ribosyl)-5'-AMP + diphosphate + H(+) [RHEA:22828]
Step 5 of 9: imidazole glycerol-phosphate synthase (EC 4.3.2.10). Genes: SAMN04487772_13616 (A0A1I0FT49)
  5-[(5-phospho-1-deoxy-D-ribulos-1-ylimino)methylamino]-1-(5-phospho-beta-D-ribosyl)imidazole-4-carboxamide + L-glutamine = D-erythro-1-(imidazol-4-yl)glycerol 3-phosphate + 5-amino-1-(5-phospho-beta-D-ribosyl)imidazole-4-carboxamide + L-glutamate + H(+) [RHEA:24793]
Step 5 of 9: imidazole glycerol-phosphate synthase (EC 4.3.2.10); glutaminase (EC 3.5.1.2). Genes: hisH (SAMN04487772_13617, A0A1I0FRA5)
  5-[(5-phospho-1-deoxy-D-ribulos-1-ylimino)methylamino]-1-(5-phospho-beta-D-ribosyl)imidazole-4-carboxamide + L-glutamine = D-erythro-1-(imidazol-4-yl)glycerol 3-phosphate + 5-amino-1-(5-phospho-beta-D-ribosyl)imidazole-4-carboxamide + L-glutamate + H(+) [RHEA:24793]
  L-glutamine + H2O = L-glutamate + NH4(+) [RHEA:15889]
Step 6 of 9: imidazoleglycerol-phosphate dehydratase (EC 4.2.1.19). Genes: hisB (SAMN04487772_10673, A0A1I0AWS3)
  D-erythro-1-(imidazol-4-yl)glycerol 3-phosphate = 3-(imidazol-4-yl)-2-oxopropyl phosphate + H2O [RHEA:11040]
Step 7 of 9: histidinol-phosphate transaminase (EC 2.6.1.9). Genes: hisC (SAMN04487772_10286, A0A1H9YLB3)
  L-histidinol phosphate + 2-oxoglutarate = 3-(imidazol-4-yl)-2-oxopropyl phosphate + L-glutamate [RHEA:23744]
Step 8 of 9: histidinol-phosphatase (EC 3.1.3.15). Genes: SAMN04487772_104173 (A0A1H9ZYJ1), SAMN04487772_12117 (A0A1I0EH29)
  L-histidinol phosphate + H2O = L-histidinol + phosphate [RHEA:14465]
Step 9 of 9: histidinol dehydrogenase (EC 1.1.1.23). Genes: hisD (SAMN04487772_10674, A0A1I0AXV7)
  L-histidinol + 2 NAD(+) + H2O = L-histidine + 2 NADH + 3 H(+) [RHEA:20641]

Not placed at a step:
Other members. Genes: hisZ (SAMN04487772_10676, A0A1I0AWX4)

Pathway: L-histidine biosynthesis (amino-acid biosynthesis) in [Clostridium] polysaccharolyticum.
